Hydrolases: acting on ester bonds (EC 3.1) in the metabolic network seed_Opt243277_1 of Vibrio cholerae serotype O1 (strain ATCC 39315 / El Tor Inaba N16961)

- L-Histidinol-phosphate phosphohydrolase (rxn02160): L-histidinol phosphate + H2O => L-histidinol + phosphate [cytoplasm]. Genes: peg.1121. EC 3.1.3.15
- Lysophospholipase L1 (2-acylglycerophosphotidate, n-C12:0) (periplasm) (rxn08796): 1-dodecanoyl-sn-glycerol 3-phosphate + H2O <=> sn-glycerol 3-phosphate + H(+) + dodecanoate [cytoplasm]. Genes: peg.134. EC 3.1.1.5
- Lysophospholipase L1 (2-acylglycerophosphotidate, n-C14:0) (periplasm) (rxn08797): sn-glycerol 3-phosphate + H(+) + tetradecanoate <=> 1-tetradecanoyl-sn-glycerol 3-phosphate + H2O [cytoplasm]. Genes: peg.134. EC 3.1.1.5
- Lysophospholipase L1 (2-acylglycerophosphotidate, n-C18:0) (periplasm) (rxn08801): sn-glycerol 3-phosphate + H(+) + octadecanoate <=> 1-octadecanoyl-sn-glycero-3-phosphate + H2O [cytoplasm]. Genes: peg.134. EC 3.1.1.5
- Lysophospholipase L1 (2-acylglycerophosphoglycerol, n-C12:0) (periplasm) (rxn08810): sn-glycero-3-phospho-(1'-rac-glycerol) + 2 H(+) + dodecanoate <=> 1-dodecanoyl-sn-glycero-3-phospho-(1'-sn-glycerol) + H2O [cytoplasm]. Genes: peg.134. EC 3.1.1.5
- Lysophospholipase L2 (2-acylglycerophosphotidate, n-C12:0) (rxn08817): sn-glycerol 3-phosphate + dodecanoate <=> 2-dodecanoyl-sn-glycerol 3-phosphate + H2O [cytoplasm]. Genes: peg.134. EC 3.1.1.5
- Lysophospholipase L2 (2-acylglycerophosphotidate, n-C14:0) (rxn08818): sn-glycerol 3-phosphate + tetradecanoate <=> 2-tetradecanoyl-sn-glycerol 3-phosphate + H2O [cytoplasm]. Genes: peg.134. EC 3.1.1.5
- Lysophospholipase L2 (2-acylglycerophosphotidate, n-C16:0) (rxn08820): hexadecanoate + sn-glycerol 3-phosphate + 3 H(+) <=> 2-hexadecanoyl-sn-glycerol 3-phosphate + H2O [cytoplasm]. Genes: peg.134. EC 3.1.1.5
- Lysophospholipase L2 (2-acylglycerophosphotidate, n-C18:0) (rxn08822): sn-glycerol 3-phosphate + 3 H(+) + octadecanoate <=> 2-octadecanoyl-sn-glycerol 3-phosphate + H2O [cytoplasm]. Genes: peg.134. EC 3.1.1.5
- 2'-Deoxyuridine 5'-monophosphate phosphohydrolase (rxn01521): dUMP + H2O => 2'-deoxyuridine + phosphate [cytoplasm]. Genes: peg.3276 or peg.2146 or peg.2387 or peg.3338 or peg.523. EC 3.1.3.5, 3.1.3.89, 3.1.3.2
- 2'-Deoxycytidine 5'-monophosphate phosphohydrolase (rxn01218): dCMP + H2O => 2'-deoxycytidine + phosphate [cytoplasm]. Genes: peg.3276 or peg.2146 or peg.2387. EC 3.1.3.5, 3.1.3.89, 3.1.3.2
- Thymidylate 5'-phosphohydrolase (rxn01145): dTMP + H2O => thymidine + phosphate [cytoplasm]. Genes: peg.3276 or peg.2146 or peg.2387. EC 3.1.3.5, 3.1.3.89
- 2'-Deoxyadenosine 5'-monophosphate phosphohydrolase (rxn01507): dAMP + H2O => 2'-deoxyadenosine + phosphate [cytoplasm]. Genes: peg.3276 or peg.2146 or peg.2387. EC 3.1.3.5, 3.1.3.89, 3.1.3.2
- dGTP triphosphohydrolase (rxn01352): H(+) + triphosphate + 2'-deoxyguanosine <=> dGTP + H2O [cytoplasm]. Genes: peg.1954 or peg.3045. EC 3.1.5.1
- 4-carboxymethylbut-3-en-4-olide enol-lactonohydrolase (rxn02144): (4,5-dihydro-5-oxofuran-2-yl)-acetate + H2O => H(+) + 3-oxoadipate [cytoplasm]. Genes: peg.514. EC 3.1.1.24
- 2-Phosphoglycolate phosphohydrolase (rxn00980): 2-phosphoglycolate + H2O => glycolate + phosphate [cytoplasm]. Genes: peg.2593. EC 3.1.3.18
- R04594 (rxn03150): alpha-ribazole 5'-phosphate + H2O => alpha-ribazole + phosphate [cytoplasm]. Genes: peg.1226. EC 3.1.3.73
- Lysophospholipase L1 (2-acylglycerophosphotidate, n-C14:1) (periplasm) (rxn08798): sn-glycerol 3-phosphate + tetradecenoic acid <=> 1-(7Z-tetradecenoyl)-sn-glycero-3-phosphate(2-) + H2O [cytoplasm]. Genes: peg.134. EC 3.1.1.5
- Lysophospholipase L1 (2-acylglycerophosphotidate, n-C16:1) (periplasm) (rxn08800): sn-glycerol 3-phosphate + hexadecenoate <=> 1-hexadec-9-enoyl-sn-glycerol 3-phosphate + H2O [cytoplasm]. Genes: peg.134. EC 3.1.1.5
- Lysophospholipase L1 (2-acylglycerophosphotidate, n-C18:1) (periplasm) (rxn08802): sn-glycerol 3-phosphate + octadecenoate <=> 1-octadec-11-enoyl-sn-glycerol 3-phosphate + H2O [cytoplasm]. Genes: peg.134. EC 3.1.1.5
- Lysophospholipase L1 (2-acylglycerophosphoethanolamine, n-C12:0) (periplasm) (rxn08803): sn-glycero-3-phosphoethanolamine + dodecanoate <=> 1-Acyl-sn-glycero-3-phosphoethanolamine dodecanoyl + H2O [cytoplasm]. Genes: peg.134. EC 3.1.1.5
- Lysophospholipase L1 (2-acylglycerophosphoethanolamine, n-C14:0) (periplasm) (rxn08804): sn-glycero-3-phosphoethanolamine + tetradecanoate <=> 1-Acyl-sn-glycero-3-phosphoethanolamine tetradecanoyl + H2O [cytoplasm]. Genes: peg.134. EC 3.1.1.5
- Lysophospholipase L1 (2-acylglycerophosphoethanolamine, n-C14:1) (periplasm) (rxn08805): sn-glycero-3-phosphoethanolamine + tetradecenoic acid <=> 1-Acyl-sn-glycero-3-phosphoethanolamine tetradec-7-enoyl + H2O [cytoplasm]. Genes: peg.134. EC 3.1.1.5
- Lysophospholipase L1 (2-acylglycerophosphoethanolamine, n-C16:0) (periplasm) (rxn08806): hexadecanoate + sn-glycero-3-phosphoethanolamine <=> 1-Acyl-sn-glycero-3-phosphoethanolamine hexadecanoyl + H2O [cytoplasm]. Genes: peg.134. EC 3.1.1.5
- Lysophospholipase L1 (2-acylglycerophosphoethanolamine, n-C16:1) (periplasm) (rxn08807): sn-glycero-3-phosphoethanolamine + hexadecenoate <=> 1-Acyl-sn-glycero-3-phosphoethanolamine hexadec-9-enoyl + H2O [cytoplasm]. Genes: peg.134. EC 3.1.1.5
- Lysophospholipase L1 (2-acylglycerophosphoethanolamine, n-C18:0) (periplasm) (rxn08808): L-2-Lysophosphatidylethanolamine + H2O => sn-glycero-3-phosphoethanolamine + octadecanoate [cytoplasm]. Genes: peg.134. EC 3.1.1.5
- Lysophospholipase L1 (2-acylglycerophosphoethanolamine, n-C18:1) (periplasm) (rxn08809): sn-glycero-3-phosphoethanolamine + octadecenoate <=> L-2-Lysophosphatidylethanolamine + H2O [cytoplasm]. Genes: peg.134. EC 3.1.1.5
- Lysophospholipase L1 (2-acylglycerophosphoglycerol, n-C14:0) (periplasm) (rxn08811): sn-glycero-3-phospho-(1'-rac-glycerol) + tetradecanoate <=> 1-Acyl-sn-glycero-3-phosphoglycerol tetradecanoyl + H2O [cytoplasm]. Genes: peg.134. EC 3.1.1.5
- Lysophospholipase L1 (2-acylglycerophosphoglycerol, n-C14:1) (periplasm) (rxn08812): sn-glycero-3-phospho-(1'-rac-glycerol) + tetradecenoic acid <=> 1-Acyl-sn-glycero-3-phosphoglycerol tetradec-7-enoyl + H2O [cytoplasm]. Genes: peg.134. EC 3.1.1.5
- Lysophospholipase L1 (2-acylglycerophosphoglycerol, n-C16:0) (periplasm) (rxn08813): hexadecanoate + sn-glycero-3-phospho-(1'-rac-glycerol) <=> 1-Acyl-sn-glycero-3-phosphoglycerol hexadecanoyl + H2O [cytoplasm]. Genes: peg.134. EC 3.1.1.5
- Lysophospholipase L1 (2-acylglycerophosphoglycerol, n-C16:1) (periplasm) (rxn08814): sn-glycero-3-phospho-(1'-rac-glycerol) + hexadecenoate <=> 1-Acyl-sn-glycero-3-phosphoglycerol hexadec-9-enoyl + H2O [cytoplasm]. Genes: peg.134. EC 3.1.1.5
- Lysophospholipase L1 (2-acylglycerophosphoglycerol, n-C18:0) (periplasm) (rxn08815): sn-glycero-3-phospho-(1'-rac-glycerol) + octadecanoate <=> 1-Acyl-sn-glycero-3-phosphoglycerol octadecanoyl + H2O [cytoplasm]. Genes: peg.134. EC 3.1.1.5
- Lysophospholipase L1 (2-acylglycerophosphoglycerol, n-C18:1) (periplasm) (rxn08816): sn-glycero-3-phospho-(1'-rac-glycerol) + octadecenoate <=> 1-Acyl-sn-glycero-3-phosphoglycerol octadec-11-enoyl + H2O [cytoplasm]. Genes: peg.134. EC 3.1.1.5
- Lysophospholipase L2 (2-acylglycerophosphotidate, n-C14:1) (rxn08819): sn-glycerol 3-phosphate + tetradecenoic acid <=> 2-tetradec-7-enoyl-sn-glycerol 3-phosphate + H2O [cytoplasm]. Genes: peg.134. EC 3.1.1.5
- Lysophospholipase L2 (2-acylglycerophosphotidate, n-C16:1) (rxn08821): sn-glycerol 3-phosphate + hexadecenoate <=> 2-hexadec-9-enoyl-sn-glycerol 3-phosphate + H2O [cytoplasm]. Genes: peg.134. EC 3.1.1.5
- Lysophospholipase L2 (2-acylglycerophosphotidate, n-C18:1) (rxn08823): sn-glycerol 3-phosphate + octadecenoate <=> 2-octadec-11-enoyl-sn-glycerol 3-phosphate + H2O [cytoplasm]. Genes: peg.134. EC 3.1.1.5
- Lysophospholipase L2 (2-acylglycerophosphoethanolamine, n-C12:0) (rxn08838): sn-glycero-3-phosphoethanolamine + dodecanoate <=> 2-Acyl-sn-glycero-3-phosphoethanolamine dodecanoyl + H2O [cytoplasm]. Genes: peg.134. EC 3.1.1.5
- Lysophospholipase L2 (2-acylglycerophosphoethanolamine, n-C14:0) (rxn08839): sn-glycero-3-phosphoethanolamine + tetradecanoate <=> 2-Acyl-sn-glycero-3-phosphoethanolamine tetradecanoyl + H2O [cytoplasm]. Genes: peg.134. EC 3.1.1.5
- Lysophospholipase L2 (2-acylglycerophosphoethanolamine, n-C14:1) (rxn08840): sn-glycero-3-phosphoethanolamine + tetradecenoic acid <=> 2-Acyl-sn-glycero-3-phosphoethanolamine tetradec-7-enoyl + H2O [cytoplasm]. Genes: peg.134. EC 3.1.1.5
- Lysophospholipase L2 (2-acylglycerophosphoethanolamine, n-C16:1) (rxn08842): sn-glycero-3-phosphoethanolamine + hexadecenoate <=> 2-Acyl-sn-glycero-3-phosphoethanolamine hexadec-9-enoyl + H2O [cytoplasm]. Genes: peg.134. EC 3.1.1.5
- Lysophospholipase L2 (2-acylglycerophosphoethanolamine, n-C18:1) (rxn08844): sn-glycero-3-phosphoethanolamine + octadecenoate <=> 2-Acyl-sn-glycero-3-phosphoethanolamine octadec-11-enoyl + H2O [cytoplasm]. Genes: peg.134. EC 3.1.1.5
- Lysophospholipase L2 (2-acylglycerophosphoglycerol, n-C12:0) (rxn08845): sn-glycero-3-phospho-(1'-rac-glycerol) + dodecanoate <=> 2-Acyl-sn-glycero-3-phosphoglycerol dodecanoyl + H2O [cytoplasm]. Genes: peg.134. EC 3.1.1.5
- Lysophospholipase L2 (2-acylglycerophosphoglycerol, n-C14:0) (rxn08846): sn-glycero-3-phospho-(1'-rac-glycerol) + tetradecanoate <=> 2-Acyl-sn-glycero-3-phosphoglycerol tetradecanoyl + H2O [cytoplasm]. Genes: peg.134. EC 3.1.1.5
- Lysophospholipase L2 (2-acylglycerophosphoglycerol, n-C14:1) (rxn08847): sn-glycero-3-phospho-(1'-rac-glycerol) + tetradecenoic acid <=> 2-Acyl-sn-glycero-3-phosphoglycerol tetradec-7-enoyl + H2O [cytoplasm]. Genes: peg.134. EC 3.1.1.5
- Lysophospholipase L2 (2-acylglycerophosphoglycerol, n-C16:0) (rxn08848): hexadecanoate + sn-glycero-3-phospho-(1'-rac-glycerol) <=> 2-Acyl-sn-glycero-3-phosphoglycerol hexadecanoyl + H2O [cytoplasm]. Genes: peg.134. EC 3.1.1.5
- Lysophospholipase L2 (2-acylglycerophosphoglycerol, n-C16:1) (rxn08849): sn-glycero-3-phospho-(1'-rac-glycerol) + hexadecenoate <=> 2-Acyl-sn-glycero-3-phosphoglycerol hexadec-9-enoyl + H2O [cytoplasm]. Genes: peg.134. EC 3.1.1.5
- Lysophospholipase L2 (2-acylglycerophosphoglycerol, n-C18:0) (rxn08850): sn-glycero-3-phospho-(1'-rac-glycerol) + octadecanoate <=> 2-Acyl-sn-glycero-3-phosphoglycerol octadecanoyl + H2O [cytoplasm]. Genes: peg.134. EC 3.1.1.5
- Lysophospholipase L2 (2-acylglycerophosphoglycerol, n-C18:1) (rxn08851): sn-glycero-3-phospho-(1'-rac-glycerol) + octadecenoate <=> 2-Acyl-sn-glycero-3-phosphoglycerol octadec-11-enoyl + H2O [cytoplasm]. Genes: peg.134. EC 3.1.1.5
- phosphatidylglycerol phosphate phosphatase (periplasm, n-C14:0) (rxn09101): Phosphatidylglycerophosphate (didodecanoyl, n-C12:0) + H2O => Phosphatidylglycerol didodecanoyl + phosphate [cytoplasm]. Genes: peg.2237. EC 3.1.3.27
- phosphatidylglycerol phosphate phosphatase (periplasm, n-C14:0) (rxn09102): Phosphatidylglycerophosphate (ditetradecanoyl, n-C14:0) + H2O => Phosphatidylglycerol ditetradecanoyl + phosphate [cytoplasm]. Genes: peg.2237. EC 3.1.3.27
- phosphatidylglycerol phosphate phosphatase (periplasm, n-C14:1) (rxn09103): Phosphatidylglycerophosphate (ditetradec-7-enoyl, n-C14:1) + H2O => Phosphatidylglycerol ditetradec-7-enoyl + phosphate [cytoplasm]. Genes: peg.2237. EC 3.1.3.27
- phosphatidylglycerol phosphate phosphatase (periplasm, n-C18:1) (rxn09107): Phosphatidylglycerophosphate (dioctadec-11-enoyl, n-C18:1) + H2O => Phosphatidylglycerol dioctadec-11-enoyl + phosphate [cytoplasm]. Genes: peg.2237. EC 3.1.3.27
- isoheptadecanoyl-Phosphatidylglycerophosphate phosphohydrolase (rxn10265): Diisoheptadecanoylphosphatidylglycerophosphate + H2O => Diisoheptadecanoylphosphatidylglycerol + phosphate [cytoplasm]. Genes: peg.2237. EC 3.1.3.27
- anteisoheptadecanoyl-Phosphatidylglycerophosphate phosphohydrolase (rxn10266): Dianteisoheptadecanoylphosphatidylglycerophosphate + H2O => Dianteisoheptadecanoylphosphatidylglycerol + phosphate [cytoplasm]. Genes: peg.2237. EC 3.1.3.27
- isotetradecanoyl-Phosphatidylglycerophosphate phosphohydrolase (rxn10267): Diisotetradecanoylphosphatidylglycerophosphate + H2O => Diisotetradecanoylphosphatidylglycerol + phosphate [cytoplasm]. Genes: peg.2237. EC 3.1.3.27
- isopentadecanoyl-Phosphatidylglycerophosphate phosphohydrolase (rxn10268): Diisopentadecanoylphosphatidylglycerophosphate + H2O => Diisopentadecanoylphosphatidylglycerol + phosphate [cytoplasm]. Genes: peg.2237. EC 3.1.3.27
- anteisopentadecanoyl-Phosphatidylglycerophosphate phosphohydrolase (rxn10269): Dianteisopentadecanoylphosphatidylglycerophosphate + H2O => Dianteisopentadecanoylphosphatidylglycerol + phosphate [cytoplasm]. Genes: peg.2237. EC 3.1.3.27
- isohexadecanoyl-Phosphatidylglycerophosphate phosphohydrolase (rxn10270): Diisohexadecanoylphosphatidylglycerophosphate + H2O => Diisohexadecanoylphosphatidylglycerol + phosphate [cytoplasm]. Genes: peg.2237. EC 3.1.3.27
- Lysophospholipase L1 (2-acylglycerophosphotidate, n-C16:0) (periplasm) (rxn08799): hexadecanoate + sn-glycerol 3-phosphate <=> 1-hexadecanoyl-sn-glycerol 3-phosphate + H2O [cytoplasm]. Genes: peg.134. EC 3.1.1.5
- Lysophospholipase L2 (2-acylglycerophosphoethanolamine, n-C16:0) (rxn08841): hexadecanoate + sn-glycero-3-phosphoethanolamine + H(+) <=> 2-hexadecanoyl-sn-glycero-3-phosphoethanolamine + H2O [cytoplasm]. Genes: peg.134. EC 3.1.1.5
- Lysophospholipase L2 (2-acylglycerophosphoethanolamine, n-C18:0) (rxn08843): sn-glycero-3-phosphoethanolamine + H(+) + octadecanoate <=> 2-octadecanoyl-sn-glycero-3-phosphoethanolamine zwitterion + H2O [cytoplasm]. Genes: peg.134. EC 3.1.1.5
- 2'-Deoxyguanosine 5'-monophosphate phosphohydrolase (rxn01445): dGMP + H2O => 2'-deoxyguanosine + phosphate [cytoplasm]. Genes: peg.3276 or peg.2146 or peg.2387. EC 3.1.3.5, 3.1.3.89, 3.1.3.2
- phosphatidylglycerol phosphate phosphatase (periplasm, n-C16:0) (rxn09104): Phosphatidylglycerophosphate dihexadecanoyl + H2O => Phosphatidylglycerol dihexadecanoyl + phosphate [cytoplasm]. Genes: peg.2237. EC 3.1.3.27
- phosphatidylglycerol phosphate phosphatase (periplasm, n-C16:1) (rxn09105): Phosphatidylglycerophosphate dihexadec-9-enoyl + H2O => Phosphatidylglycerol dihexadec-9-enoyl + phosphate [cytoplasm]. Genes: peg.2237. EC 3.1.3.27
- phosphatidylglycerol phosphate phosphatase (periplasm, n-C18:0) (rxn09106): Phosphatidylglycerophosphate dioctadecanoyl + H2O => Phosphatidylglycerol dioctadecanoyl + phosphate [cytoplasm]. Genes: peg.2237. EC 3.1.3.27
- 3-Deoxy-D-manno-octulosonate-8-phosphate 8-phosphohydrolase (rxn02404): 3-deoxy-alpha-D-manno-2-octulosonate-8-phosphate + H2O => 3-deoxy-D-manno-octulosonate + phosphate [cytoplasm]. Genes: peg.2494. EC 3.1.3.45
- 2',3'-Cyclic GMP 3'-nucleotidohydrolase (rxn03483): 2',3'-cyclophospho-GMP + H2O => H(+) + 3'-GMP [cytoplasm]. Genes: peg.2387 or peg.2531. EC 3.1.4.16
- [Acyl-carrier-protein] 4'-pantetheine-phosphohydrolase (rxn06022): Apoprotein [acyl carrier protein] + (R)-4'-phosphopantetheine <=> ACP + H2O [cytoplasm]. Genes: peg.3496. EC 3.1.4.14
- Guanosine 5'-monophosphate phosphohydrolase (rxn00913): GMP + H2O => guanosine + phosphate [cytoplasm]. Genes: peg.3276 or peg.2146 or peg.2387. EC 3.1.3.5, 3.1.3.2
- Nicotinamide ribonucleotide phosphohydrolase (rxn01670): beta-nicotinamide D-ribonucleotide + H2O => beta-nicotinamide D-riboside + phosphate [cytoplasm]. Genes: peg.3276 or peg.2146 or peg.2387. EC 3.1.3.5
- Nicotinate D-ribonucleotide phosphohydrolase (rxn02400): nicotinate beta-D-ribonucleotide + H2O => beta-D-ribosylnicotinate + phosphate [cytoplasm]. Genes: peg.3276 or peg.2146 or peg.2387. EC 3.1.3.5
- Xanthosine 5'-phosphate phosphohydrolase (rxn01961): XMP + H2O => xanthosine + phosphate [cytoplasm]. Genes: peg.3276 or peg.2146 or peg.2387. EC 3.1.3.5
- Inosine 5'-monophosphate phosphohydrolase (rxn00831): IMP + H2O => inosine + phosphate [cytoplasm]. Genes: peg.3276 or peg.2146 or peg.2387. EC 3.1.3.5, 3.1.3.99
- Uridine 5'-monophosphate phosphohydrolase (rxn00708): UMP + H2O => uridine + phosphate [cytoplasm]. Genes: peg.3276 or peg.2146 or peg.2387. EC 3.1.3.5, 3.1.3.2, 3.1.3.91
- Adenosine 5'-monophosphate phosphohydrolase (rxn00132): AMP + H2O => adenosine + phosphate [cytoplasm]. Genes: peg.3276 or peg.2146 or peg.2387. EC 3.1.3.5, 3.1.3.2
- 6-Phospho-D-glucono-1,5-lactone lactonohydrolase (rxn01476): 6-phospho-D-glucono-1,5-lactone + H2O <=> 6-phospho-D-gluconate + H(+) [cytoplasm]. Genes: peg.3623. EC 3.1.1.31
- guanosine-3',5'-bis(diphosphate) 3'-diphosphohydrolase (rxn00242): guanosine 3',5'-bis(diphosphate) + H2O => GDP + diphosphate + H(+) [cytoplasm]. Genes: peg.2678. EC 3.1.7.2
- 2',3'-Cyclic AMP 3'-nucleotidohydrolase (rxn02521): 2',3'-cyclophospho-AMP + H2O => 3'-AMP + H(+) [cytoplasm]. Genes: peg.2387 or peg.2531. EC 3.1.4.16
- 2',3'-Cyclic UMP 3'-nucleotidohydrolase (rxn02522): 2',3'-cyclophospho-UMP + H2O => 3'-UMP + H(+) [cytoplasm]. Genes: peg.2387 or peg.2531. EC 3.1.4.16
- Adenosine 3',5'-bisphosphate 3'-phosphohydrolase (rxn00137): adenosine 3',5'-bisphosphate + H2O => AMP + phosphate [cytoplasm]. Genes: peg.4368. EC 3.1.3.7
- (R)-S-Lactoylglutathione hydrolase (rxn01274): (R)-S-lactoylglutathione + H2O => (R)-lactate + H(+) + glutathione [cytoplasm]. Genes: peg.2208. EC 3.1.2.6
- sn-Glycero-3-phosphocholine glycerophosphohydrolase (rxn00758): sn-glycerol 3-phosphate + H(+) + choline <=> sn-glycerol 3-phosphocholine + H2O [cytoplasm]. Genes: peg.1535 or peg.2877. EC 3.1.4.46, 3.1.4.2
- Glycerophosphodiester phosphodiesterase (rxn08669): sn-glycero-3-phospho-(1'-rac-glycerol) + H2O <=> sn-glycerol 3-phosphate + H(+) + glycerol [cytoplasm]. Genes: peg.1535 or peg.2877. EC 3.1.4.46
- D-glycero-beta-D-manno-heptose 1,7-bisphosphate 7-phosphohydrolase (rxn03919): D-glycero-beta-D-manno-heptose 1,7-bisphosphate + H2O => D-glycero-beta-D-manno-heptose 1-phosphate + phosphate [cytoplasm]. Genes: peg.896. EC 3.1.3.82
- 1D-myo-Inositol 1-phosphate phosphohydrolase (rxn00881): 1D-myo-inositol 1-phosphate + H2O => myo-inositol + phosphate [cytoplasm]. Genes: peg.4123. EC 3.1.3.25
- 1D-myo-Inositol 4-phosphate phosphohydrolase (rxn00882): 1D-myo-inositol 4-phosphate + H2O => myo-inositol + phosphate [cytoplasm]. Genes: peg.4123. EC 3.1.3.25
- 1D-myo-Inositol 3-phosphate phosphohydrolase (rxn00883): 1D-myo-inositol 3-phosphate + H2O => myo-inositol + phosphate [cytoplasm]. Genes: peg.4123. EC 3.1.3.25
- sn-Glycero-3-phosphoethanolamine glycerophosphohydrolase (rxn01073): sn-glycero-3-phosphoethanolamine + H2O <=> sn-glycerol 3-phosphate + H(+) + ethanolamine [cytoplasm]. Genes: peg.1535 or peg.2877. EC 3.1.4.2, 3.1.4.46
- D-Fructose-1,6-bisphosphate 1-phosphohydrolase (rxn00549): beta-D-fructose 1,6-bisphosphate + H2O => beta-D-fructose 6-phosphate + phosphate [cytoplasm]. Genes: peg.2513 or peg.2657. EC 3.1.3.11
- R07677 (rxn07492): L-Ascorbate 6-phosphate + H2O => 3-dehydro-L-gulonate 6-phosphate + H(+) [cytoplasm]. Genes: peg.2987. EC 3.1.1.-
- 2-Amino-4-hydroxy-6-(erythro-1,2,3-trihydroxypropyl) dihydropteridine triphosphate phosphohydrolase (alkaline optimum) (rxn03167): 7,8-Dihydroneopterin 3'-triphosphate + 3 H2O => Dihydroneopterin + 3 H(+) + 3 phosphate [cytoplasm]. EC 3.1.3.1
- O-phospho-L-serine phosphohydrolase (rxn00420): O-phospho-L-serine + H2O => L-serine + phosphate [cytoplasm]. Genes: peg.4198. EC 3.1.3.3
- Cytidine-5'-monophosphate phosphohydrolase (rxn00363): CMP + H2O => cytidine + phosphate [cytoplasm]. Genes: peg.3276 or peg.2146 or peg.2387. EC 3.1.3.5, 3.1.3.91, 3.1.3.2
- R07280 (rxn05039): 5-Amino-6--5-phosphoribitylaminouracil + H2O => 4--1-D-Ribitylamino-5-aminouracil + phosphate [cytoplasm]. EC 3.1.3.104
- 2',3'-Cyclic CMP 3'-nucleotidohydrolase (rxn02762): 2',3'-cyclophospho-CMP + H2O => H(+) + 3'-CMP [cytoplasm]. Genes: peg.2387 or peg.2531. EC 3.1.4.16
